L-histidine biosynthesis in Polynucleobacter aenigmaticus

Class: Amino-acid biosynthesis. Proteins placed by automatic annotation (unreviewed entries).

Sub-pathway: L-histidine from 5-phospho-alpha-D-ribose 1-diphosphate
Step 1 of 9: ATP phosphoribosyltransferase (EC 2.4.2.17). Genes: hisG (CBI30_02435, A0A254QCK8)
  1-(5-phospho-beta-D-ribosyl)-ATP + diphosphate = 5-phospho-alpha-D-ribose 1-diphosphate + ATP [RHEA:18473]
Step 2 of 9: phosphoribosyl-ATP diphosphatase (EC 3.6.1.31). Genes: hisE (CBI30_02475, A0A254Q1F6)
  1-(5-phospho-beta-D-ribosyl)-ATP + H2O = 1-(5-phospho-beta-D-ribosyl)-5'-AMP + diphosphate + H(+) [RHEA:22828]
Step 3 of 9: phosphoribosyl-AMP cyclohydrolase (EC 3.5.4.19); phosphoribosyl-ATP diphosphatase (EC 3.6.1.31). Genes: hisI (CBI30_02470, A0A254Q246)
  1-(5-phospho-beta-D-ribosyl)-5'-AMP + H2O = 1-(5-phospho-beta-D-ribosyl)-5-[(5-phospho-beta-D-ribosylamino)methylideneamino]imidazole-4-carboxamide [RHEA:20049]
  1-(5-phospho-beta-D-ribosyl)-ATP + H2O = 1-(5-phospho-beta-D-ribosyl)-5'-AMP + diphosphate + H(+) [RHEA:22828]
Step 4 of 9: 1-(5-phosphoribosyl)-5-[(5-phosphoribosylamino)methylideneamino]imidazole-4-carboxamide isomerase (EC 5.3.1.16). Genes: hisA (CBI30_02460, A0A254QAS5)
  1-(5-phospho-beta-D-ribosyl)-5-[(5-phospho-beta-D-ribosylamino)methylideneamino]imidazole-4-carboxamide = 5-[(5-phospho-1-deoxy-D-ribulos-1-ylimino)methylamino]-1-(5-phospho-beta-D-ribosyl)imidazole-4-carboxamide [RHEA:15469]
Step 5 of 9: imidazole glycerol-phosphate synthase (EC 4.3.2.10). Genes: hisF (CBI30_02465, A0A254Q1H4)
  5-[(5-phospho-1-deoxy-D-ribulos-1-ylimino)methylamino]-1-(5-phospho-beta-D-ribosyl)imidazole-4-carboxamide + L-glutamine = D-erythro-1-(imidazol-4-yl)glycerol 3-phosphate + 5-amino-1-(5-phospho-beta-D-ribosyl)imidazole-4-carboxamide + L-glutamate + H(+) [RHEA:24793]
Step 5 of 9: imidazole glycerol-phosphate synthase (EC 4.3.2.10); glutaminase (EC 3.5.1.2). Genes: hisH (CBI30_02455, A0A254Q751)
  5-[(5-phospho-1-deoxy-D-ribulos-1-ylimino)methylamino]-1-(5-phospho-beta-D-ribosyl)imidazole-4-carboxamide + L-glutamine = D-erythro-1-(imidazol-4-yl)glycerol 3-phosphate + 5-amino-1-(5-phospho-beta-D-ribosyl)imidazole-4-carboxamide + L-glutamate + H(+) [RHEA:24793]
  L-glutamine + H2O = L-glutamate + NH4(+) [RHEA:15889]
Step 6 of 9: imidazoleglycerol-phosphate dehydratase (EC 4.2.1.19). Genes: hisB (CBI30_02450, A0A254Q1E7)
  D-erythro-1-(imidazol-4-yl)glycerol 3-phosphate = 3-(imidazol-4-yl)-2-oxopropyl phosphate + H2O [RHEA:11040]
Step 7 of 9: histidinol-phosphate transaminase (EC 2.6.1.9). Genes: hisC (CBI30_04180, A0A254PZR3), hisC (CBI30_02445, A0A254Q1E1)
  L-histidinol phosphate + 2-oxoglutarate = 3-(imidazol-4-yl)-2-oxopropyl phosphate + L-glutamate [RHEA:23744]
Step 9 of 9: histidinol dehydrogenase (EC 1.1.1.23). Genes: hisD (CBI30_02440, A0A254Q2B1)
  L-histidinol + 2 NAD(+) + H2O = L-histidine + 2 NADH + 3 H(+) [RHEA:20641]

Not placed at a step:
Other members. Genes: hisZ (CBI30_05925, A0A254PZA3)
